Clusters of the STRING functional association network
Organism: Oryzias latipes
Each line gives the genes, then the name.

fbxo21, ARHGAP26, arhgap42, tmem98, LOC101172099, LOC101167866, arhgap10, c2cd2, mfrp, prss56, LOC101157485, maip1, nepro, LOC101168773, H2N2N1_ORYLA, znf644, LOC101156798 -> Mixed, incl. GRAF family, and Storkhead-box protein 1/2
fbxo21, ARHGAP26, arhgap42, LOC101172099, arhgap10, c2cd2, LOC101157485, maip1, nepro, LOC101168773, H2N2N1_ORYLA, LOC101156798 -> Mixed, incl. GRAF family, and Storkhead-box protein 1/2
fbxo21, LOC101157485, maip1, nepro, LOC101168773, H2N2N1_ORYLA, LOC101156798 -> Mixed, incl. Storkhead-box protein 1/2, and Protein insertion into membrane from inner side
tmem98, LOC101167866, mfrp, prss56, znf644 -> Mixed, incl. Bestrophin, and Fz domain
FAM110A, nhlrc2, LOC101159377, leng9, tm2d3, ZMAT4, tm2d2, H2MSD8_ORYLA, ubtd2, LOC101155610, LOC101166962, LOC101160102, rbm26, cluh, tm2d1, LOC101168368, rbm27 -> Mixed, incl. TM2 domain, and Centrosome-associated C terminus
nhlrc2, tm2d3, tm2d2, ubtd2, tm2d1 -> TM2 domain, and Ubiquitin-binding domain
FAM110A, LOC101159377, leng9, ZMAT4, LOC101155610, LOC101166962, LOC101160102, LOC101168368 -> Mixed, incl. Centrosome-associated C terminus, and 2-5 RNA ligase superfamily
LOC101166725, LOC101169674, grik1, H2LJF9_ORYLA, LOC101162392, LOC101164703, Topors, neto1, LOC101161273, LOC101158440, LOC101156111, LOC100049191, mier1, TMC6, lbh, hceb, H2MJC6_ORYLA, LOC101164149, mc6ast3, GRID1, alv, cxxc4, zfhx4, ss18l2, zfand5, tet2, tcte1, znf335, LOC101155942, LOC101168898, neto2, ENSORLP00000041328, mtap, LOC101156122, cabp5 -> Mixed, incl. Ionotropic glutamate receptor activity, and Ionotropic glutamate receptor binding
LOC101166725, LOC101169674, LOC101164703, Topors, neto1, LOC101156111, LOC100049191, mier1, TMC6, lbh, hceb, LOC101164149, mc6ast3, alv, cxxc4, zfhx4, ss18l2, zfand5, tet2, tcte1, LOC101168898, mtap, LOC101156122, cabp5 -> Mostly uncharacterized, incl. CXXC-type zinc finger protein CXXC4/CXXC5, and Regulation of long-term neuronal synaptic plasticity
LOC101164703, Topors, LOC100049191, TMC6, hceb, mc6ast3, alv, cxxc4, tet2, tcte1, mtap, LOC101156122 -> Mixed, incl. CXXC-type zinc finger protein CXXC4/CXXC5, and Peptidase M12A
LOC101164703, Topors, LOC100049191, hceb, tet2, mtap -> Mixed, incl. Programmed cell death protein 4, and S-methyl-5-thioadenosine phosphorylase activity
LOC101166725, LOC101169674, neto1, LOC101156111, mier1, lbh, LOC101164149, zfhx4, ss18l2, zfand5, LOC101168898, cabp5 -> Mixed, incl. Regulation of long-term neuronal synaptic plasticity, and Distal convoluted tubule development
neto1, LOC101164149, zfhx4, ss18l2, LOC101168898, cabp5 -> Mixed, incl. Regulation of long-term neuronal synaptic plasticity, and SS18 family
LOC101169674, LOC101156111, mier1, lbh, zfand5 -> Mixed, incl. Distal convoluted tubule development, and Mesoderm induction early response protein 1/3, C-terminal
grik1, LOC101162392, LOC101161273, LOC101158440, GRID1, LOC101155942, neto2 -> Ionotropic glutamate receptor, metazoa, and Ionotropic glutamate receptor binding
dcun1d4, slc10a4, borcs5, bloc1s2, bloc1s6, borcs6, LOC101171191, ociad1, FABP6, hps5, bloc1s1, LOC101162622, LOC101165147, hps1, HPS6, kxd1, LOC101155921, mettl26, LOC101169713, tmem132c, glt1d1, zc3h18, hps4, slc10a3, LOC101160037, slc18b1, H2MXC6_ORYLA, borcs7, hps3, borcs8, slain2, LOC101167803, SLC10A1, snapin, fryl, dtnbp1, LOC101160243, bloc1s3, slc10a7, LOC101165507, bloc1s5 -> Mixed, incl. BLOC complex, and BORC complex
borcs5, bloc1s2, bloc1s6, borcs6, LOC101171191, FABP6, hps5, bloc1s1, LOC101162622, hps1, HPS6, kxd1, LOC101155921, LOC101169713, hps4, slc10a3, H2MXC6_ORYLA, borcs7, hps3, borcs8, SLC10A1, snapin, dtnbp1, bloc1s3, slc10a7, bloc1s5 -> BLOC complex, and BORC complex
borcs5, bloc1s2, bloc1s6, borcs6, LOC101171191, hps5, bloc1s1, hps1, HPS6, kxd1, LOC101155921, LOC101169713, hps4, borcs7, hps3, borcs8, snapin, dtnbp1, bloc1s3, bloc1s5 -> BLOC complex, and BORC complex
bloc1s2, bloc1s6, LOC101171191, hps5, bloc1s1, hps1, HPS6, LOC101169713, hps4, hps3, snapin, dtnbp1, bloc1s3, bloc1s5 -> BLOC complex
bloc1s6, bloc1s1, LOC101169713, dtnbp1, bloc1s3 -> BLOC-1 complex
hps5, hps1, HPS6, hps4, hps3 -> BLOC-2 complex, and Eye pigmentation
borcs5, borcs6, kxd1, borcs7, borcs8 -> BORC complex
FABP6, LOC101162622, slc10a3, H2MXC6_ORYLA, SLC10A1, slc10a7 -> Sodium/solute symporter superfamily, and BAAT / Acyl-CoA thioester hydrolase C terminal
dcun1d4, slc10a4, ociad1, LOC101165147, mettl26, zc3h18, LOC101160037, slc18b1, slain2, fryl, LOC101165507 -> Mixed, incl. Protein of unknown function DUF938, and OCIA domain-containing protein 1/2
dcun1d4, ociad1, zc3h18, slain2, fryl -> Mixed, incl. OCIA domain-containing protein 1/2, and Protein furry/Tao3/Mor2
LOC101166604, slc16a4, LOC101164488, cutc, msantd4, veph1, H2MB26_ORYLA, LOC101158812, H2MB32_ORYLA, LOC101167411, LOC101174259, MEGF11, abcc3, zbtb18, LOC101163851, LOC101171576, samhd1, ccdc117, LOC101159308, phf23 -> Mixed, incl. Inositol trisphosphate biosynthetic process, and Positive regulation of muscle tissue development
LOC101164488, cutc, H2MB26_ORYLA, LOC101158812, H2MB32_ORYLA, LOC101167411, abcc3, zbtb18, LOC101163851, samhd1, LOC101159308, phf23 -> Mixed, incl. Inositol trisphosphate biosynthetic process, and HD domain
cutc, LOC101158812, H2MB32_ORYLA, abcc3, LOC101159308, phf23 -> Platelet-activating factor receptor, and Multi drug resistance-associated protein
MUTYH, nudt15, neil3, poln, helq -> Mixed, incl. DNA polymerase A, and MutM-like, N-terminal
slc16a4, msantd4, veph1, LOC101171576, ccdc117 -> Mixed, incl. Myb/SANT-like DNA-binding domain, and Positive regulation of muscle tissue development
irf6, abhd14b, LOC101161482, eomes, cmtm4, znf750, cgnl1, mob3a, cdkl1, czib, LOC101173047, LOC101173969, LOC101166663, LOC101170136, lratd1, cavin2, ENSORLP00000026500, ovol1a, MPZL3, cmtm6, enpp2, pdzd4, cmtm7, grhl1, dact2, cmtm8, ano3, kiaa0355, cbln2, pid1, trim71, ttc39a, mob3c, marveld1, LOC101172145, tmem218 -> Mixed, incl. Membrane-associating domain, and CP2 transcription factor
irf6, LOC101161482, eomes, znf750, cgnl1, czib, LOC101173047, LOC101173969, LOC101166663, LOC101170136, lratd1, cavin2, ENSORLP00000026500, ovol1a, MPZL3, enpp2, grhl1, dact2, ano3, kiaa0355, cbln2, pid1, trim71, ttc39a -> Mostly uncharacterized, incl. CP2 transcription factor, and Ovo-like
LOC101161482, eomes, cgnl1, LOC101173047, LOC101173969, MPZL3, enpp2, ano3, cbln2, trim71, ttc39a -> Mostly uncharacterized, incl. Tetratricopeptide repeat, and T-box transcription factor-associated
eomes, LOC101173047, LOC101173969, enpp2, trim71, ttc39a -> Mixed, incl. Tetratricopeptide repeat, and T-box transcription factor-associated
LOC101161482, cgnl1, MPZL3, ano3, cbln2 -> Mixed, incl. Myelin P0 protein-related, and Negative regulation of stress fiber assembly
irf6, znf750, LOC101166663, LOC101170136, cavin2 -> Mixed, incl. Zinc finger protein 750, and Cavin family
abhd14b, cmtm4, mob3a, cdkl1, cmtm6, pdzd4, cmtm7, cmtm8, mob3c, marveld1, LOC101172145, tmem218 -> Membrane-associating domain, and Mob1/phocein family
abhd14b, mob3a, cdkl1, pdzd4, mob3c, marveld1, tmem218 -> Mixed, incl. Mob1/phocein family, and Myelin and lymphocyte (MAL) protein
cmtm4, cmtm6, cmtm7, cmtm8, LOC101172145 -> Membrane-associating domain
crlf3, LOC101162873, vstm4, LOC101169977, ZNF207, LOC101158081, LOC101173307, myadml2, sstr2, ADAP1, abca3, dcps, LOC101166303, H2M3M7_ORYLA, tfcp2, LOC101169701, rasd1, MYADML2, tcim, LOC110015816, capn7, LOC101155162, TMEM125, ndnf, rps6kl1 -> Mixed, incl. ADAP, PH domain 1, and Spindle matrix
